Pathway: Mycolic acid biosynthesis - Gymnodinialimonas ceratoperidinii
KEGG pathway gce00074
Organism: Gymnodinialimonas ceratoperidinii (Prokaryotes > Bacteria > Alphaproteobacteria > Gymnodinialimonas)
The steps and any description are KEGG's general ones. This genome's genes are matched to them by orthology.
Class: Metabolism > Lipid metabolism

Mycolic acids are alpha-alkyl, beta-hydroxy long-chain fatty acids, which are essential components of the cell walls of mycobacteria and related bacteria such as Nocardia and Rhodococcus. The structures of mycolic acids are composed of a meromycolic chain and an alpha-branch. Functional groups and carbon chain lengths vary depending on the genus, species and strain levels of bacteria. Corynebacteria also synthesize mycolic acids, called corynomycolic acids, which are shorter and less modified than mycobacterial mycolic acids. In mycobacteria, the biosynthetic pathway starts with de novo synthesis and elongation of fatty acids by FAS I and FAS II, respectively. FAS II products undergo further elongation, desaturation and modification to produce meromycolic acids, while carboxylation of very-long-chain acyl-CoA further elongated by FAS I yields carboxyacyl-CoA (alpha-branch). Mycolic beta-ketoester formed by condensation of the activated meromycolic chain and the carboxylated acyl chain, upon reduction, leads to the mature mycolate, TMM (trehalose monomycolate). Mycolyltransferase (Ag85) then catalyzes the transfer of a mycolate from TMM to the cell wall arabinogalactan and to other TMMs to form mAGP and TDM (trehalose dimycolate), respectively.

## Reactions
* Malonyl-CoA + Acyl-carrier protein => Malonyl-[acyl-carrier protein]. Malonyl-CoA + Acyl-carrier protein <=> CoA + Malonyl-[acyl-carrier protein] (R01626, EC 2.3.1.39). Catalysed by [acyl-carrier-protein] S-malonyltransferase: fabD (KYE46_13285).
* Apo-[acyl-carrier protein] => Acyl-carrier protein. CoA + Apo-[acyl-carrier protein] <=> Adenosine 3',5'-bisphosphate + Acyl-carrier protein (R01625, EC 2.7.8.7). Catalysed by holo-[acyl-carrier protein] synthase: acpS (KYE46_00160).

## Other genes on the map
* KYE46_09890: acyl carrier protein [K02078]
* KYE46_13270: acyl carrier protein [K02078]
